# Phytohormone action > ethylene > perception and signal transduction > signal transducer EIN2 kinase (CTR1)

Organism: Saccharum spontaneum
Source: MapMan bin assignment (PLAZA 5.0)

Genes assigned to this bin (1):
- Sspon.04G0011160-3C

Identifier: 11.5.2.5
Parent bin: Phytohormone action > ethylene > perception and signal transduction
